A KEGG organism pathway
Organism: Leptotrichia trevisanii (Prokaryotes > Bacteria > Fusobacteriota > Leptotrichia)
The steps and any description are KEGG's general ones. This genome's genes are matched to them by orthology.
Only part of this genome's gene assignments is listed here.

## Reactions
- 5-Oxoproline => L-Glutamate. ATP + 5-Oxoproline + 2 H2O <=> ADP + Orthophosphate + L-Glutamate (R00251, EC 3.5.2.9). Catalysed by 5-oxoprolinase (ATP-hydrolysing) subunit A: JMUB4039_2053.
- Putrescine => Spermidine. S-Adenosylmethioninamine + Putrescine <=> 5'-Methylthioadenosine + Spermidine (R01920, EC 2.5.1.16). Catalysed by spermidine synthase: speE1 (JMUB4039_1917).
- Cadaverine => Aminopropylcadaverine. S-Adenosylmethioninamine + Cadaverine <=> 5'-Methylthioadenosine + Aminopropylcadaverine (R08359, EC 2.5.1.16). Catalysed by spermidine synthase: speE1.

Name of this pathway: Glutathione metabolism - Leptotrichia trevisanii
KEGG pathway lte00480
Class: Metabolism > Metabolism of other amino acids
